Organism: Salvia bowleyana
Source: MapMan bin assignment (PLAZA 5.0)

CER1-CER3 complex (14):
SalBow1G2145, SalBow1G4207, SalBow2G0036, SalBow3G1918, SalBow3G3358, SalBow4G0192, SalBow4G0212, SalBow5G0244, SalBow5G3251, SalBow5G3670, SalBow5G3859, SalBow5G4933, SalBow5G5192, SalBow6G3054

MapMan bin: Cell wall organisation > cutin and suberin > cuticular lipid formation > alkane-forming pathway
Identifier: 21.9.1.7
Parent bin: Cell wall organisation > cutin and suberin > cuticular lipid formation
Child terms with annotated genes: Cell wall organisation > cutin and suberin > cuticular lipid formation > alkane-forming pathway > CER1-CER3 alkane-forming complex (14)
